A KEGG organism pathway
Organism: Salvelinus fontinalis (brook trout) (Eukaryotes > Animals > Fishes > other Teleostei)
Derived from the reference map by orthology, which does not show that the pathway is active here.

## Reactions
- Ammonia => Carbamoyl phosphate. 2 ATP + Ammonia + CO2 + H2O <=> 2 ADP + Orthophosphate + Carbamoyl phosphate (R00149, EC 6.3.4.16). Catalysed by carbamoyl-phosphate synthase (ammonia): cps1 (129821044).
- Ammonia => L-Glutamine. ATP + L-Glutamate + Ammonia <=> ADP + Orthophosphate + L-Glutamine (R00253, EC 6.3.1.2). Catalysed by glutamine synthetase: 129814026, 129818498, 129824101, 129855455, glulb (129869571).
- L-Glutamate <=> Ammonia. L-Glutamate + NAD+ + H2O <=> 2-Oxoglutarate + Ammonia + NADH + H+ (R00243, EC 1.4.1.3). Catalysed by glutamate dehydrogenase (NAD(P)+): 129823763, 129829080, 129836247, 129852141.
- L-Glutamate <=> Ammonia. L-Glutamate + NADP+ + H2O <=> 2-Oxoglutarate + Ammonia + NADPH + H+ (R00248, EC 1.4.1.3). Catalysed by glutamate dehydrogenase (NAD(P)+): 129823763, 129829080, 129836247, 129852141.
- CO2 => HCO3-. HCO3- + H+ <=> CO2 + H2O (R10092, EC 4.2.1.1). Catalysed by carbonic anhydrase: 129814229, car15 (129818602), ca9 (129819017), 129823952, ca6 (129829526), 129834204, 129837323, ca12 (129841813), 129841918, 129854133, 129861341, 129862620, 129867194; carbonic anhydrase 2: cahz (129814073), 129824057, 129859324; carbonic anhydrase 4: 129813908, 129813909, 129813910, 129814584, 129814585, 129822200, ca4b (129822220), 129832013, 129867998.

Name of this pathway: Nitrogen metabolism - Salvelinus fontinalis (brook trout)
KEGG pathway sfon00910
Class: Metabolism > Energy metabolism
